Organism: Methylococcus geothermalis. Proteins placed by automatic annotation (unreviewed entries).

Member: UDP-N-acetylmuramate L-alanyl-gamma-D-glutamyl-meso-2,6-diaminoheptanedioate ligase (EC 6.3.2.45). Genes: mpl (GNH96_00995, A0A858Q4E9)
  UDP-N-acetyl-alpha-D-muramate + L-alanyl-gamma-D-glutamyl-meso-2,6-diaminopimelate + ATP = UDP-N-acetyl-alpha-D-muramoyl-L-alanyl-gamma-D-glutamyl-meso-2,6-diaminopimelate + ADP + phosphate + H(+) [RHEA:29563]
Other members. Genes: nagZ (GNH96_07225, A0A858QC28)

Pathway: peptidoglycan recycling (cell wall biogenesis) in Methylococcus geothermalis.
